Thiamine diphosphate biosynthesis in Noviherbaspirillum saxi

Class: Cofactor biosynthesis. Proteins placed by automatic annotation (unreviewed entries).

Sub-pathway: thiamine phosphate from 4-amino-2-methyl-5-diphosphomethylpyrimidine and 4-methyl-5-(2-phosphoethyl)-thiazole
Step 1 of 1: thiamine phosphate synthase (EC 2.5.1.3). Genes: thiE (D3871_19945, A0A3A3G2K4), thiE (D3871_14350, A0A3A3GBK7)
  2-(2-carboxy-4-methylthiazol-5-yl)ethyl phosphate + 4-amino-2-methyl-5-(diphosphooxymethyl)pyrimidine + 2 H(+) = thiamine phosphate + CO2 + diphosphate [RHEA:47848]
  2-[(2R,5Z)-2-carboxy-4-methylthiazol-5(2H)-ylidene]ethyl phosphate + 4-amino-2-methyl-5-(diphosphooxymethyl)pyrimidine + 2 H(+) = thiamine phosphate + CO2 + diphosphate [RHEA:47844]
  4-methyl-5-(2-phosphooxyethyl)-thiazole + 4-amino-2-methyl-5-(diphosphooxymethyl)pyrimidine + H(+) = thiamine phosphate + diphosphate [RHEA:22328]

Sub-pathway: thiamine diphosphate from thiamine phosphate
Step 1 of 1: thiamine-phosphate kinase (EC 2.7.4.16). Genes: thiL (D3871_05065, A0A3A3FP19)
  thiamine phosphate + ATP = thiamine diphosphate + ADP [RHEA:15913]

Not placed at a step:
Member: phosphomethylpyrimidine synthase (EC 4.1.99.17). Genes: thiC (D3871_19960, A0A3A3FPN9), thiC (D3871_14375, A0A3A3FVE1)
  5-amino-1-(5-phospho-beta-D-ribosyl)imidazole + S-adenosyl-L-methionine = 4-amino-2-methyl-5-(phosphooxymethyl)pyrimidine + CO + 5'-deoxyadenosine + formate + L-methionine + 3 H(+) [RHEA:24840]
Member: thiazole synthase (EC 2.8.1.10). Genes: thiG (D3871_19950, A0A3A3FK28), thiG (D3871_14360, A0A3A3FTM9)
  [ThiS sulfur-carrier protein]-C-terminal-Gly-aminoethanethioate + 2-iminoacetate + 1-deoxy-D-xylulose 5-phosphate = [ThiS sulfur-carrier protein]-C-terminal Gly-Gly + 2-[(2R,5Z)-2-carboxy-4-methylthiazol-5(2H)-ylidene]ethyl phosphate + 2 H2O + H(+) [RHEA:26297]
Other members. Genes: D3871_04030 (A0A3A3FPG8), D3871_14355 (A0A3A3FU43)
